L-leucine degradation in Drosophila mojavensis

Class: Amino-acid degradation. Proteins placed by automatic annotation (unreviewed entries).

Sub-pathway: (S)-3-hydroxy-3-methylglutaryl-CoA from 3-isovaleryl-CoA
Step 1 of 3: isovaleryl-CoA dehydrogenase (EC 1.3.8.4); short-chain acyl-CoA dehydrogenase (EC 1.3.8.1). Genes: Dmoj\GI12421 (Dmoj_GI12421, B4KZ54)
  3-methylbutanoyl-CoA + oxidized [electron-transfer flavoprotein] + H(+) = 3-methylbut-2-enoyl-CoA + reduced [electron-transfer flavoprotein] [RHEA:12276]
  pentanoyl-CoA + oxidized [electron-transfer flavoprotein] + H(+) = (2E)-pentenoyl-CoA + reduced [electron-transfer flavoprotein] [RHEA:43456]
  butanoyl-CoA + oxidized [electron-transfer flavoprotein] + H(+) = (2E)-butenoyl-CoA + reduced [electron-transfer flavoprotein] [RHEA:24004]
  hexanoyl-CoA + oxidized [electron-transfer flavoprotein] + H(+) = (2E)-hexenoyl-CoA + reduced [electron-transfer flavoprotein] [RHEA:43464]
Step 2 of 3: methylcrotonoyl-CoA carboxylase (EC 6.4.1.4). Genes: Dmoj\GI19300 (Dmoj_GI19300, B4KNH7)
  3-methylbut-2-enoyl-CoA + hydrogencarbonate + ATP = 3-methyl-(2E)-glutaconyl-CoA + ADP + phosphate + H(+) [RHEA:13589]
